# Protein biosynthesis > translation initiation > Pre-Initiation Complex (PIC) module > eIF2 Met-tRNA binding factor activity > eIF2 Met-tRNA binding factor complex > component eIF2-gamma

Organism: Chara braunii
Source: MapMan bin assignment (PLAZA 5.0)

Genes assigned to this bin (2):
- CBR_g3642
- CBR_g38890

Identifier: 17.4.1.2.1.3
Parent bin: Protein biosynthesis > translation initiation > Pre-Initiation Complex (PIC) module > eIF2 Met-tRNA binding factor activity > eIF2 Met-tRNA binding factor complex
